L-lysine degradation via saccharopine pathway in Caballeronia telluris

Class: Amino-acid degradation. Proteins placed by automatic annotation (unreviewed entries).

Sub-pathway: glutaryl-CoA from L-lysine
Step 6 of 6: dihydrolipoyllysine-residue succinyltransferase (EC 2.3.1.61). Genes: AWB66_04281 (A0A158JIX0)
  N(6)-[(R)-dihydrolipoyl]-L-lysyl-[protein] + succinyl-CoA = N(6)-[(R)-S(8)-succinyldihydrolipoyl]-L-lysyl-[protein] + CoA [RHEA:15213]
